Glycolysis / Gluconeogenesis in unclassified Alistipes (metagenomic species pangenome msp_0951)
Subsystem of Gut microbiome atlas model msp_0951, a genome-scale metabolic model of unclassified Alistipes (metagenomic species pangenome msp_0951). It holds 16 reactions.
The model file names no subsystems; reactions are grouped by the subsystem or pathway that their identifiers have in BiGG, VMH, KEGG or MetaCyc, so a group may be only a fragment of its pathway.

- ATP + Oxaloacetate + H+ -> ADP + CO2 + Phosphoenolpyruvate in the cytosol. ATP:oxaloacetate carboxy-lyase (transphosphorylating) (EC 4.1.1.49), no gene assigned.
- ADP + Phosphoenolpyruvate -> ATP + Pyruvate in the cytosol. ATP:pyruvate O2-phosphotransferase (EC 2.7.1.40), no gene assigned.
- Pyruvate + TPP + H+ -> CO2 + 2-Hydroxyethyl-ThPP in the cytosol. pyruvate:thiamin diphosphate acetaldehydetransferase (EC 1.2.4.1, 2.2.1.6, 4.1.1.1), no gene assigned.
- CoA + Pyruvate + 2 Oxidizedferredoxin -> CO2 + Acetyl-CoA + 2 H+ + 2 Reducedferredoxin in the cytosol. pyruvate:ferredoxin 2-oxidoreductase (CoA-acetylating) (EC 1.2.7.1), no gene assigned.
- Acetyl-CoA + Dihydrolipoamide <-> CoA + S-Acetyldihydrolipoamide in the cytosol. acetyl-CoA:enzyme N6-(dihydrolipoyl)lysine S-acetyltransferase (EC 2.3.1.12), no gene assigned.
- 2-Phospho-D-glycerate <-> H2O + Phosphoenolpyruvate in the cytosol. 2-Phospho-D-glycerate hydro-lyase (EC 4.2.1.11), no gene assigned.
- NAD + Ethanol <-> NADH + H+ + Acetaldehyde in the cytosol. Ethanol:NAD+ oxidoreductase (EC 1.1.1.1, 1.1.1.71), no gene assigned.
- Glucose-1-phosphate <-> D-glucose-6-phosphate in the cytosol. alpha-D-Glucose 1-phosphate 1,6-phosphomutase (EC 5.4.2.2, 5.4.2.5), no gene assigned.
- D-glucose-6-phosphate <-> beta-D-Glucose 6-phosphate in the cytosol. alpha-D-Glucose 6-phosphate ketol-isomerase (EC 5.1.3.15, 5.3.1.9), no gene assigned.
- beta-D-Glucose 6-phosphate <-> D-fructose-6-phosphate in the cytosol. beta-D-Glucose 6-phosphate ketol-isomerase (EC 5.3.1.9), no gene assigned.
- Glyceraldehyde3-phosphate <-> Glycerone-phosphate in the cytosol. D-Glyceraldehyde-3-phosphate ketol-isomerase (EC 5.3.1.1), no gene assigned.
- NAD + Phosphate + Glyceraldehyde3-phosphate <-> NADH + 1,3-Bisphospho-D-glycerate in the cytosol. D-Glyceraldehyde-3-phosphate:NAD+ oxidoreductase(phosphorylating) (EC 1.2.1.12, 1.2.1.13, 1.2.1.59), no gene assigned.
- ADP + 1,3-Bisphospho-D-glycerate -> ATP + H+ + 3-Phosphoglycerate in the cytosol. ATP:3-phospho-D-glycerate 1-phosphotransferase (EC 2.7.2.3), no gene assigned.
- 2-Phospho-D-glycerate <-> 3-Phosphoglycerate in the cytosol. 2-Phospho-D-glycerate 2,3-phosphomutase (EC 5.4.2.1, 5.4.2.4), no gene assigned.
- D-Glucose <-> beta-D-Glucose in the cytosol. alpha-D-Glucose 1-epimerase (EC 5.1.3.3), no gene assigned.
- ATP + beta-D-Glucose -> ADP + beta-D-Glucose 6-phosphate in the cytosol. ATP:D-glucose 6-phosphotransferase (EC 2.7.1.1, 2.7.1.2), no gene assigned.